One subsystem of EMBL GEMs Colwellia piezophila ATCC BAA 637, a genome-scale metabolic model of Colwellia piezophila ATCC BAA 637: 20 reactions and 21 genes.
The model file names no subsystems; reactions are grouped by the subsystem or pathway that their identifiers have in BiGG, VMH, KEGG or MetaCyc, so a group may be only a fragment of its pathway.

reaction | equation | compartment | EC | gene rule | PMID
3-deoxy-D-arabino-heptulosonate 7-phosphate synthetase | D-Erythrose 4-phosphate + H2O + Phosphoenolpyruvate → 2-Dehydro-3-deoxy-D-arabino-heptonate 7-phosphate + Phosphate | cytosol | 2.5.1.54 | WP_019027421.1 or WP_019028568.1 or WP_019029010.1 | -
3-dehydroquinate synthase | 2-Dehydro-3-deoxy-D-arabino-heptonate 7-phosphate → 3-Dehydroquinate + Phosphate | cytosol | 4.2.3.4 | WP_019029576.1 | -
3-dehydroquinate dehydratase, irreversible | 3-Dehydroquinate → 3-Dehydroshikimate + H2O | cytosol | 4.2.1.10 | WP_019026452.1 | -
Shikimate dehydrogenase | 3-Dehydroshikimate + H+ + Nicotinamide adenine dinucleotide phosphate - reduced ⇌ Nicotinamide adenine dinucleotide phosphate + Shikimate | cytosol | 1.1.1.282 | WP_019028814.1 | -
Shikimate kinase | ATP + Shikimate → ADP + H+ + Shikimate 5-phosphate | cytosol | 2.7.1.71 | WP_019029575.1 | -
3-phosphoshikimate 1-carboxyvinyltransferase | Phosphoenolpyruvate + Shikimate 5-phosphate ⇌ 5-O-(1-Carboxyvinyl)-3-phosphoshikimate + Phosphate | cytosol | 2.5.1.19 | WP_019027920.1 | -
Chorismate synthase | 5-O-(1-Carboxyvinyl)-3-phosphoshikimate → Chorismate + Phosphate | cytosol | 4.2.3.5 | WP_019027726.1 | -
Anthranilate synthase | Chorismate + L-Glutamine → Anthranilate + L-Glutamate + H+ + Pyruvate | cytosol | 4.1.3.27 | - | -
Anthranilate phosphoribosyltransferase | Anthranilate + 5-Phospho-alpha-D-ribose 1-diphosphate → Diphosphate + N-(5-Phospho-D-ribosyl)anthranilate | cytosol | 2.4.2.18 | WP_019025953.1 | -
Phosphoribosylanthranilate isomerase (irreversible) | N-(5-Phospho-D-ribosyl)anthranilate → 1-(2-Carboxyphenylamino)-1-deoxy-D-ribulose 5-phosphate | cytosol | 5.3.1.24 | WP_019025952.1 | -
Indole-3-glycerol-phosphate synthase | 1-(2-Carboxyphenylamino)-1-deoxy-D-ribulose 5-phosphate + H+ → C'-(3-Indolyl)-glycerol 3-phosphate + CO2 + H2O | cytosol | 4.1.1.48 | WP_019025952.1 | -
Tryptophan synthase (indoleglycerol phosphate) | C'-(3-Indolyl)-glycerol 3-phosphate + L-Serine → Glyceraldehyde 3-phosphate + H2O + L-Tryptophan | cytosol | 4.2.1.20 | WP_019025950.1 and WP_019025951.1 | -
Tryptophan synthase (indoleglycerol phosphate) | C'-(3-Indolyl)-glycerol 3-phosphate → Glyceraldehyde 3-phosphate + Indole | cytosol | 4.2.1.20 | WP_019025950.1 and WP_019025951.1 | -
Tryptophan synthase (indole) | Indole + L-Serine → H2O + L-Tryptophan | cytosol | 4.2.1.20 | WP_019025950.1 and WP_019025951.1 | -
Phenylalanine transaminase | 2-Oxoglutarate + L-Phenylalanine ⇌ L-Glutamate + Phenylpyruvate | cytosol | 2.6.1.9 | WP_019026561.1 or WP_019026747.1 or WP_019026923.1 or WP_019027337.1 or WP_019028704.1 or WP_019029738.1 | -
Tyrosine transaminase | 2-Oxoglutarate + L-Tyrosine ⇌ 3-(4-Hydroxyphenyl)pyruvate + L-Glutamate | cytosol | 2.6.1.1, 2.6.1.5, 2.6.1.57 | WP_019026747.1 or WP_019027337.1 or WP_019028704.1 | -
Indolepyruvate ferredoxin oxidoreductase (phenylpyvurate) | Coenzyme A + Phenylpyruvate + Ferredoxin (oxidized form 4:2) ⇌ CO2 + H+ + Phenylacetyl-CoA + Ferredoxin (reduced form 4:2) | cytosol | - | - | -
Chorismate mutase | Chorismate → Prephenate | cytosol | 5.4.99.5 | WP_019028569.1 or WP_019029372.1 | -
Prephenate dehydrogenase | Nicotinamide adenine dinucleotide + Prephenate → 3-(4-Hydroxyphenyl)pyruvate + CO2 + Nicotinamide adenine dinucleotide - reduced | cytosol | 1.3.1.12 | WP_019028569.1 | -
Prephenate dehydratase | H+ + Prephenate → CO2 + H2O + Phenylpyruvate | cytosol | 4.2.1.91 | WP_019029372.1 | -

Genes: WP_019025953.1, WP_019028569.1, WP_019029372.1, WP_019027726.1, WP_019027421.1, WP_019028568.1, WP_019029010.1, WP_019029576.1, WP_019026452.1, WP_019025952.1, WP_019026561.1, WP_019026747.1, WP_019026923.1, WP_019027337.1, WP_019028704.1, WP_019029738.1, WP_019027920.1, WP_019028814.1, WP_019029575.1, WP_019025950.1, WP_019025951.1

Subsystem: Tyrosine, Tryptophan, and Phenylalanine Metabolism